L-serine biosynthesis in Thermothelomyces thermophilus ATCC 42464

Class: Amino-acid biosynthesis. Proteins placed by automatic annotation (unreviewed entries).

Sub-pathway: L-serine from 3-phospho-D-glycerate
Step 1 of 3: phosphoglycerate dehydrogenase (EC 1.1.1.95). Genes: MYCTH_2306993 (G2QF34)
  (2R)-3-phosphoglycerate + NAD(+) = 3-phosphooxypyruvate + NADH + H(+) [RHEA:12641]
Step 1 of 3: phosphoglycerate dehydrogenase (EC 1.1.1.95); 2-oxoglutarate reductase (EC 1.1.1.399). Genes: MYCTH_2314616 (G2Q9C2)
  (2R)-3-phosphoglycerate + NAD(+) = 3-phosphooxypyruvate + NADH + H(+) [RHEA:12641]
  (R)-2-hydroxyglutarate + NAD(+) = 2-oxoglutarate + NADH + H(+) [RHEA:49612]
Step 2 of 3: phosphoserine transaminase (EC 2.6.1.52). Genes: MYCTH_2301266 (G2Q9D3)
  O-phospho-L-serine + 2-oxoglutarate = 3-phosphooxypyruvate + L-glutamate [RHEA:14329]
  4-(phosphooxy)-L-threonine + 2-oxoglutarate = (R)-3-hydroxy-2-oxo-4-phosphooxybutanoate + L-glutamate [RHEA:16573]

Not placed at a step:
Other members. Genes: MYCTH_2298134 (G2Q128)
